Organism: Pseudoflavonifractor capillosus ATCC 29799. Proteins placed by automatic annotation (unreviewed entries).

Member: glycine hydroxymethyltransferase (EC 2.1.2.1). Genes: glyA (BACCAP_02107, A6NV72)
  (6R)-5,10-methylene-5,6,7,8-tetrahydrofolate + glycine + H2O = (6S)-5,6,7,8-tetrahydrofolate + L-serine [RHEA:15481]
Member: methylenetetrahydrofolate reductase (NADH) (EC 1.5.1.54); methylenetetrahydrofolate reductase [NAD(P)H] (EC 1.5.1.20). Genes: metF (BACCAP_03628, A6NZH7)
  (6S)-5-methyl-5,6,7,8-tetrahydrofolate + NAD(+) = (6R)-5,10-methylene-5,6,7,8-tetrahydrofolate + NADH + H(+) [RHEA:19821]
Member: formate--tetrahydrofolate ligase (EC 6.3.4.3). Genes: fhs (BACCAP_00064, A6NPE9)
  (6S)-5,6,7,8-tetrahydrofolate + formate + ATP = (6R)-10-formyltetrahydrofolate + ADP + phosphate [RHEA:20221]
Member: methenyltetrahydrofolate cyclohydrolase (EC 3.5.4.9); methylenetetrahydrofolate dehydrogenase (NADP(+)) (EC 1.5.1.5). Genes: folD (BACCAP_02080, A6NV45)
  (6R)-5,10-methenyltetrahydrofolate + H2O = (6R)-10-formyltetrahydrofolate + H(+) [RHEA:23700]
  (6R)-5,10-methylene-5,6,7,8-tetrahydrofolate + NADP(+) = (6R)-5,10-methenyltetrahydrofolate + NADPH [RHEA:22812]

Pathway: tetrahydrofolate interconversion (one-carbon metabolism) in Pseudoflavonifractor capillosus ATCC 29799.
